Organism: Gillisia limnaea DSM 15749. Proteins placed by automatic annotation (unreviewed entries).

Sub-pathway: heme A from heme O
Step 1 of 1: heme a synthase (EC 1.17.99.9). Genes: ctaA (Gilli_0295, H2BRC4)
  Fe(II)-heme o + 2 A + H2O = Fe(II)-heme a + 2 AH2 [RHEA:63388]

Pathway: heme A biosynthesis (porphyrin-containing compound metabolism) in Gillisia limnaea DSM 15749.
